xylogalacturonan biosynthesis

Organism: Zea mays Ky21
Source: MaizeGDB_E2P2_Ky21 E2P2 pathway table (computationally predicted pathway/genome database)

Identifier: PWY-5980
Pathway class: Primary Cell Wall; Polysaccharide Biosynthesis
Evidence in the reference record: computational

Summary (from the reference record of this pathway):
Pectin is one of the major components of the primary cell wall of plants composed of four structurally distinct poly saccharides namely homogalacturonan (HG), rhamnogalcturonan I (RG-I), rhamnogalacturonan II (RG-II) and Xylogalacturonan (XGA). Although all the four components appear to be present in all cells but their relative abundance and structural details differ between cell types and species [PMID 17827695]. Golgi vesicles are the site of pectin biosynthesis and its structural complexity indicates that a large number of enzymes must be involved in the process. Glycosyltransferases (GT) and decorating enzymes such as methyltransferases, acetyltransferases and feruloyltransferases are involved in the biosynthetic process. Evidence indicate a role for pectin in plant growth, development, morphogenesis, defense, cell adhesion, wall structure, signaling, cell expansion, wall porosity, binding of ions, growth factors and enzymes, pollen tube growth, seed hydration, leaf abscission, and fruit development [PMID 15377216][PMID 11554482]. Pectin is also used in the food and cosmetic industries. Pectin has been shown to have several positive effects on human health [PMID 17513886]. Xylogalacturonan Xylogalacturonan (XGA) is a substituted homogalacturonan (HG). In XGA, the α-1,4-linked galacturonic acid backbone is substituted at O-3 with a β linked xylose. Occasionally the xylose is further substituted at O-4 with an additional β linked xylose. The HG backbone is partially methylesterified at the C-6 carboxyl, may be O-acetylated at O-2 or O-3. Although XGA has been reported to be abundant in reproductive tissues of many plants recently also been shown to be present in vegetative tissues of Arabidopsis [PMID 17336350].

Steps:
1. a homogalacturonan + UDP-α-D-xylose => a xylogalacturonan + UDP + H+ (EC 2.4.2.41; RXN-9589)
   enzyme: xylogalacturonan beta-1,3-xylosyltransferase, encoded by Zm00031ab000770, Zm00031ab015960, Zm00031ab016320, Zm00031ab042130, Zm00031ab042920, Zm00031ab062490, Zm00031ab079310, Zm00031ab087740, Zm00031ab108850, Zm00031ab147790, Zm00031ab147860, Zm00031ab147870, Zm00031ab148370, Zm00031ab152780, Zm00031ab155420, Zm00031ab161770, Zm00031ab164640, Zm00031ab169720, Zm00031ab201010, Zm00031ab214860, Zm00031ab244330, Zm00031ab257500, Zm00031ab263270, Zm00031ab282510, Zm00031ab287690, Zm00031ab306230, Zm00031ab306240, Zm00031ab313750, Zm00031ab337990, Zm00031ab348080, Zm00031ab356480, Zm00031ab378520, Zm00031ab378540, Zm00031ab389770, Zm00031ab411140, Zm00031ab420860, Zm00031ab422310, Zm00031ab451220

Genes (38): Zm00031ab000770, Zm00031ab015960, Zm00031ab016320, Zm00031ab042130, Zm00031ab042920, Zm00031ab062490, Zm00031ab079310, Zm00031ab087740, Zm00031ab108850, Zm00031ab147790, Zm00031ab147860, Zm00031ab147870, Zm00031ab148370, Zm00031ab152780, Zm00031ab155420, Zm00031ab161770, Zm00031ab164640, Zm00031ab169720, Zm00031ab201010, Zm00031ab214860, Zm00031ab244330, Zm00031ab257500, Zm00031ab263270, Zm00031ab282510, Zm00031ab287690, Zm00031ab306230, Zm00031ab306240, Zm00031ab313750, Zm00031ab337990, Zm00031ab348080, Zm00031ab356480, Zm00031ab378520, Zm00031ab378540, Zm00031ab389770, Zm00031ab411140, Zm00031ab420860, Zm00031ab422310, Zm00031ab451220
